Organism: Daucus carota
Source: MapMan bin assignment (PLAZA 5.0)

Genes assigned to this bin (2):
- DCAR_014463
- DCAR_027095

MapMan bin: Protein modification > phosphorylation > TKL protein kinase superfamily > RLCK-IX receptor-like protein kinase families > receptor-like protein kinase (RLCK-IXa)
Identifier: 18.4.1.39.1
Parent bin: Protein modification > phosphorylation > TKL protein kinase superfamily > RLCK-IX receptor-like protein kinase families
